One subsystem of EMBL GEMs Solimonas flava DSM 18980, a genome-scale metabolic model of Solimonas flava DSM 18980: 3 reactions and 6 genes.
The model file names no subsystems; reactions are grouped by the subsystem or pathway that their identifiers have in BiGG, VMH, KEGG or MetaCyc, so a group may be only a fragment of its pathway.

- Crotonoyl-CoA + H+ + NADH -> Butanoyl-CoA + NAD+ in the cytosol. Acyl-CoA dehydrogenase (butanoyl-CoA) (EC 1.3.99.2), encoded by WP_028009283.1 or WP_051278114.1 or WP_051278550.1.
- H+ + Trans-Hex-2-enoyl-CoA + NADH -> Hexanoyl-CoA (n-C6:0CoA) + NAD+ in the cytosol. Acyl-CoA dehydrogenase (hexanoyl-CoA) (EC 1.3.1.44), encoded by WP_028008454.1 or WP_028009283.1 or WP_051278114.1.
- ATP + CoA + Tetradecanoate (n-C14:0) -> AMP + Diphosphate + Tetradecanoyl-CoA (n-C14:0CoA) in the cytosol. Fatty acid  CoA ligase  tetradecanoate, encoded by WP_028008700.1 or WP_051277974.1.

Subsystem: Fatty Acid Degradation